One subsystem of AGORA2 Christensenella minuta DSM 22607, a genome-scale metabolic model of Christensenella minuta DSM 22607, version 2.01: 10 reactions and 12 genes.

- N,N-diacetylchitobiose + H2O <-> 2 N-acetyl-D-glucosamine in the cytosol. Hexosaminidase (EC 3.2.1.52), encoded by BBD37_RS01140.
- CDPglucose -> CDP-4-dehydro-6-deoxy-D-glucose + H2O in the cytosol. CDPglucose 4,6-hydro-lyase (EC 4.2.1.45), encoded by BBD37_RS08320.
- N-Acetyl-D-glucosamine 1-phosphate + H+ + UTP -> Diphosphate + UDP-N-acetyl-alpha-D-glucosamine(2-) in the cytosol. UDP-N-Acetylglucosamine Diphosphorylase (EC 2.7.7.23), encoded by BBD37_RS12965 and BBD37_RS12965.
- UDP-N-acetyl-alpha-D-glucosamine(2-) <-> UDP-N-acetyl-D-mannosamine in the cytosol. UDP-N-acetylglucosamine 2-epimerase (EC 5.1.3.14), encoded by BBD37_RS08235.
- UDP-N-acetyl-D-mannosamine + Undecaprenyl diphospho N-acetyl-glucosamine <-> N-Acetyl-beta-D-mannosaminyl-1,4-N-acetyl-D- glucosaminyldiphosphoundecaprenol + H+ + UDP in the cytosol. beta-1,4-N-acetylmannosaminyltransferase (EC 2.4.1.187), no gene assigned.
- H2O + UDP-N-acetyl-alpha-D-glucosamine(2-) <-> N-acetyl-D-mannosamine + H+ + UDP in the cytosol. UDP-N-acetyl-D-glucosamine 2-epimerase (Hydrolysis) (EC 3.2.1.183, 5.1.3.14, 5.1.3.7), encoded by BBD37_RS08235.
- UDP-N-acetyl-alpha-D-glucosamine(2-) <-> UDP-N-acetyl-D-galactosamine(2-) in the cytosol. UDP-N-Acetylglucosamine 4-Epimerase (EC 5.1.3.7), encoded by BBD37_RS08295 or BBD37_RS09525 or BBD37_RS08395 or BBD37_RS09515.
- Phosphoenolpyruvate + UDP-N-acetyl-alpha-D-glucosamine(2-) <-> phosphate + UDP-N-acetyl-3-O-(1-carboxyvinyl)-D-glucosamine in the cytosol. UDP-N-acetylglucosamine 1-carboxyvinyltransferase (EC 2.5.1.7), encoded by BBD37_RS01020.
- D-Glucosamine 6-phosphate + H2O -> D-Fructose 6-phosphate + Ammonium in the cytosol. Glucosamine-6-Phosphate Deaminase (EC 3.5.99.6), encoded by BBD37_RS02815 or BBD37_RS09995.
- D-Fructose 6-phosphate + L-glutamine -> D-Glucosamine 6-phosphate + L-glutamate in the cytosol. Glutamine-Fructose-6-Phosphate Transaminase (EC 2.6.1.16), encoded by BBD37_RS09670.

Genes: BBD37_RS01140, BBD37_RS08320, BBD37_RS02815, BBD37_RS09995, BBD37_RS09670, BBD37_RS08235, BBD37_RS08295, BBD37_RS09525, BBD37_RS08395, BBD37_RS09515, BBD37_RS01020, BBD37_RS12965

Subsystem: Aminosugar metabolism